Pathway: RNA polymerase - Phaeobacter piscinae
KEGG pathway ppic03020
Organism: Phaeobacter piscinae (Prokaryotes > Bacteria > Alphaproteobacteria > Phaeobacter)
Genes are placed on KEGG's reference pathway by orthology. The organism may not use every step.
Class: Genetic Information Processing > Transcription

## Genes
* rpoB (PhaeoP14_02910): DNA-directed RNA polymerase subunit beta [K03043; EC 2.7.7.6]
* rpoC (PhaeoP14_02909): DNA-directed RNA polymerase subunit beta' [K03046; EC 2.7.7.6]
* rpoA (PhaeoP14_02870): DNA-directed RNA polymerase subunit alpha [K03040; EC 2.7.7.6]
* rpoZ (PhaeoP14_02953): DNA-directed RNA polymerase subunit omega [K03060; EC 2.7.7.6]
